MapMan bin: Enzyme classification > EC_6 ligases
Species: Coffea canephora
Database: MapMan bin assignment (PLAZA 5.0)
Identifier: 50.6
Parent bin: Enzyme classification
Child terms with annotated genes: Enzyme classification > EC_6 ligases > EC_6.1 ligase forming carbon-oxygen bond (4); Enzyme classification > EC_6 ligases > EC_6.2 ligase forming carbon-sulfur bond (5); Enzyme classification > EC_6 ligases > EC_6.5 ligase forming phosphoric ester bond (1)

Enzyme classification > EC_6 ligases > EC_6.1 ligase forming carbon-oxygen bond (4):
Cc11_g00070, Cc02_g00080, Cc11_g00080, Cc08_g13860

Enzyme classification > EC_6 ligases > EC_6.2 ligase forming carbon-sulfur bond (5):
Cc02_g39250, Cc02_g18100, Cc08_g16030, Cc02_g15850, Cc01_g21620

Enzyme classification > EC_6 ligases > EC_6.5 ligase forming phosphoric ester bond (1):
Cc01_g04650
